Organism: Capsicum annuum
Source: MapMan bin assignment (PLAZA 5.0)

Genes assigned to this bin (1):
- CAN.G767.6

MapMan bin: Cytoskeleton organisation > microfilament network > actin polymerisation > Arp2/3 actin polymerization initiation complex > component ArpC4
Identifier: 20.2.2.1.6
Parent bin: Cytoskeleton organisation > microfilament network > actin polymerisation > Arp2/3 actin polymerization initiation complex
